Pathway: Xylene degradation - Polaribacter haliotis
KEGG pathway phal00622
Organism: Polaribacter haliotis (Prokaryotes > Bacteria > Bacteroidota > Polaribacter)
Genes are placed on KEGG's reference pathway by orthology. The organism may not use every step.
Class: Metabolism > Xenobiotics biodegradation and metabolism

Reactions:
4-Methylcatechol => 2-Hydroxy-5-methyl-cis,cis-muconic semialdehyde. 4-Methylcatechol + Oxygen <=> 2-Hydroxy-5-methyl-cis,cis-muconic semialdehyde (R05295, EC 1.13.11.2). Catalysed by catechol 2,3-dioxygenase: H9I45_06895.
2-Hydroxy-5-methyl-cis,cis-muconic semialdehyde => 2-Hydroxy-5-methyl-cis,cis-muconate. 2-Hydroxy-5-methyl-cis,cis-muconic semialdehyde + NAD+ + H2O <=> 2-Hydroxy-5-methyl-cis,cis-muconate + NADH + H+ (R05353, EC 1.2.1.85). Catalysed by aminomuconate-semialdehyde/2-hydroxymuconate-6-semialdehyde dehydrogenase: H9I45_07180.
2,3-Dihydroxytoluene => 2-Hydroxy-6-keto-2,4-heptadienoate. 2,3-Dihydroxytoluene + Oxygen <=> 2-Hydroxy-6-keto-2,4-heptadienoate (R04089, EC 1.13.11.2). Catalysed by catechol 2,3-dioxygenase: H9I45_06895.
